Pathway: Cobalamin transport and metabolism - Williamsia herbipolensis
KEGG pathway whr04980
Organism: Williamsia herbipolensis (Prokaryotes > Bacteria > Actinomycetota > Williamsia)
The steps and any description are KEGG's general ones. This genome's genes are matched to them by orthology.
Class: Organismal Systems > Digestive system

Interactions and regulation (reference wiring, genes placed by orthology):
* OG579_21915 [MMAB] activates Cob(II)alamin by binding.
* Cobamide coenzyme activates scpA/OG579_02200 [MUT].
* Cobamide coenzyme binds meaB.
* meaB binds scpA/OG579_02200 [MUT].

Genes:
* OG579_21915: cob(I)yrinic acid a,c-diamide adenosyltransferase [K00798; EC 2.5.1.17]
* meaB (OG579_02210): methylmalonyl Co-A mutase-associated GTPase MeaB [K07588; EC 3.6.5.-]
* OG579_02200: methylmalonyl-CoA mutase family protein [K01847; EC 5.4.99.2]
* scpA (OG579_02205): methylmalonyl-CoA mutase [K01847; EC 5.4.99.2]
* metH (OG579_02365): methionine synthase [K00548; EC 2.1.1.13]
